Organism: Deinococcus gobiensis I-0. Proteins placed by automatic annotation (unreviewed entries).

Sub-pathway: chorismate from D-erythrose 4-phosphate and phosphoenolpyruvate
Step 1 of 7: 3-deoxy-7-phosphoheptulonate synthase (EC 2.5.1.54). Genes: DGo_CA0534 (H8GWJ1)
  D-erythrose 4-phosphate + phosphoenolpyruvate + H2O = 7-phospho-2-dehydro-3-deoxy-D-arabino-heptonate + phosphate [RHEA:14717]
Step 2 of 7: 3-dehydroquinate synthase (EC 4.2.3.4). Genes: aroB (DGo_CA2247, H8GZ56)
  7-phospho-2-dehydro-3-deoxy-D-arabino-heptonate = 3-dehydroquinate + phosphate [RHEA:21968]
Step 3 of 7: 3-dehydroquinate dehydratase (EC 4.2.1.10). Genes: aroQ (DGo_CA2246, H8GZ55)
  3-dehydroquinate = 3-dehydroshikimate + H2O [RHEA:21096]
Step 5 of 7: shikimate kinase (EC 2.7.1.71). Genes: aroK (DGo_CA2248, H8GZ57)
  shikimate + ATP = 3-phosphoshikimate + ADP + H(+) [RHEA:13121]
Step 6 of 7: 3-phosphoshikimate 1-carboxyvinyltransferase (EC 2.5.1.19). Genes: aroA2 (DGo_CA1729, H8GWA6)
  3-phosphoshikimate + phosphoenolpyruvate = 5-O-(1-carboxyvinyl)-3-phosphoshikimate + phosphate [RHEA:21256]
Step 7 of 7: chorismate synthase (EC 4.2.3.5). Genes: aroC (DGo_CA2249, H8GZ58)
  5-O-(1-carboxyvinyl)-3-phosphoshikimate = chorismate + phosphate [RHEA:21020]

Pathway: chorismate biosynthesis (metabolic intermediate biosynthesis) in Deinococcus gobiensis I-0.
